2754045.3 (emmamglass/ProbioticsAndWomensHealth): Butanoate metabolism
Organism: Aeromicrobium phoceense
6 reactions and 6 genes.
The model file names no subsystems; reactions are grouped by the subsystem or pathway that their identifiers have in BiGG, VMH, KEGG or MetaCyc, so a group may be only a fragment of its pathway.
Identifiers like aef:GEV26_01485 are KEGG genes, often of other species, which seem to stand in for this genome's matching genes.

reaction | equation | compartment | EC | gene rule | PMID
Acetoacetate:CoA ligase (AMP-forming) | ATP + CoA + Acetoacetate -> PPi + AMP + H+ + Acetoacetyl-CoA | cytosol | 6.2.1.16 | aef:GEV26_01485 or aeb:C6I20_03665 | -
(R,R)-Butane-2,3-diol:NAD+ oxidoreductase | BDOH + NAD <-> ACTN + NADH + H+ | cytosol | 1.1.1.4 | mhyd:GTQ55_06805 or rrt:4535765_03839 | -
Acetoin:NAD+ oxidoreductase | ACTN + NAD <-> DTYL + NADH + H+ | cytosol | 1.1.1.-, 1.1.1.304, 1.1.1.5 | rhu:A3Q40_02924 or rrt:4535765_03839 | -
(R)-Acetoin:NAD+ oxidoreductase | (-)-acetoin + NAD <-> DTYL + NADH + H+ | cytosol | 1.1.1.303 | mhyd:GTQ55_06805 or rrt:4535765_03839 | -
(S,S)-Butane-2,3-diol:NAD+ oxidoreductase | (S,S)-2,3-Butanediol + NAD <-> NADH + H+ + ACTN | cytosol | 1.1.1.76 | rhu:A3Q40_02924 or rrt:4535765_03839 | -
4-hydroxybutanoate:NADP+ oxidoreductase | NADPH + H+ + 4-Oxobutanoate <-> 4-Hydroxybutanoate + NADP | cytosol | 1.1.1.-, 1.1.1.co, 1.2.1.16 | orn:DV701_08385 | -

Genes: aef:GEV26_01485, aeb:C6I20_03665, mhyd:GTQ55_06805, rrt:4535765_03839, rhu:A3Q40_02924, orn:DV701_08385